L-threonine biosynthesis in Caballeronia catudaia

Class: Amino-acid biosynthesis. Proteins placed by automatic annotation (unreviewed entries).

Sub-pathway: L-threonine from L-aspartate
Step 1 of 5: aspartate kinase (EC 2.7.2.4). Genes: AWB75_01891 (A0A158A905)
  L-aspartate + ATP = 4-phospho-L-aspartate + ADP [RHEA:23776]
Step 2 of 5: aspartate-semialdehyde dehydrogenase (EC 1.2.1.11). Genes: AWB75_01506 (A0A157ZZW6), asd (AWB75_06360, A0A158D8T0)
  L-aspartate 4-semialdehyde + phosphate + NADP(+) = 4-phospho-L-aspartate + NADPH + H(+) [RHEA:24284]
Step 4 of 5: homoserine kinase (EC 2.7.1.39). Genes: thrB (AWB75_05365, A0A158CLE9)
  L-homoserine + ATP = O-phospho-L-homoserine + ADP + H(+) [RHEA:13985]
Step 5 of 5: threonine synthase (EC 4.2.3.1). Genes: AWB75_05903 (A0A158CX61)
  O-phospho-L-homoserine + H2O = L-threonine + phosphate [RHEA:10840]

Not placed at a step:
Other members. Genes: AWB75_05904 (A0A158CX86)
